# Cationic antimicrobial peptide (CAMP) resistance - Thermatribacter velox
KEGG pathway tvx01503
Organism: Thermatribacter velox (Prokaryotes > Bacteria > Atribacterota > Thermatribacter)
Genes are placed on KEGG's reference pathway by orthology. The organism may not use every step.
Only part of this genome's gene assignments is listed here.
Class: Human Diseases > Drug resistance: antimicrobial

[Interactions and regulation (reference wiring, genes placed by orthology)]
  lpxA activates KDO2-lipid A.

[Genes]
  lpxA (QBE54_08680): UDP-N-acetylglucosamine acyltransferase [K00677; EC 2.3.1.129]
  QBE54_10820: N-acetylmuramoyl-L-alanine amidase [K01448; EC 3.5.1.28]
